One subsystem of EMBL GEMs Clostridium carboxidivorans P7, a genome-scale metabolic model of Clostridium carboxidivorans P7: 14 reactions and 27 genes.
The model file names no subsystems; reactions are grouped by the subsystem or pathway that their identifiers have in BiGG, VMH, KEGG or MetaCyc, so a group may be only a fragment of its pathway.

- L-Aspartate + ATP <=> 4-Phospho-L-aspartate + ADP in the cytosol. Aspartate kinase (EC 2.7.2.4), encoded by WP_007060063.1 or WP_034826965.1.
- L-Aspartate 4-semialdehyde + Nicotinamide adenine dinucleotide phosphate + Phosphate <=> 4-Phospho-L-aspartate + H+ + Nicotinamide adenine dinucleotide phosphate - reduced in the cytosol. Aspartate-semialdehyde dehydrogenase (EC 1.2.1.11), encoded by WP_048030317.1.
- L-Allo-threonine + Nicotinamide adenine dinucleotide phosphate <=> L-2-Amino-3-oxobutanoate + H+ + Nicotinamide adenine dinucleotide phosphate - reduced in the cytosol. L-allo-threonine dehydrogenase (EC 1.1.1.381), encoded by WP_007058925.1 or WP_007061791.1.
- L-Homoserine + Nicotinamide adenine dinucleotide phosphate <=> L-Aspartate 4-semialdehyde + H+ + Nicotinamide adenine dinucleotide phosphate - reduced in the cytosol. Homoserine dehydrogenase (NADPH) (EC 1.1.1.3), encoded by WP_007063013.1.
- L-Aspartate 4-semialdehyde + Pyruvate => 2,3-Dihydrodipicolinate + H+ + 2 H2O in the cytosol. Dihydrodipicolinate synthase, encoded by WP_007060685.1 or WP_007062967.1 or WP_082141596.1.
- 2,3-Dihydrodipicolinate + H+ + Nicotinamide adenine dinucleotide phosphate - reduced => Nicotinamide adenine dinucleotide phosphate + 2,3,4,5-Tetrahydrodipicolinate in the cytosol. Dihydrodipicolinate reductase (NADPH) (EC 1.3.1.26), encoded by WP_007059963.1 or WP_007061356.1 or WP_007062966.1.
- H2O + Succinyl-CoA + 2,3,4,5-Tetrahydrodipicolinate => Coenzyme A + N-Succinyl-2-L-amino-6-oxoheptanedioate in the cytosol. Tetrahydrodipicolinate succinylase (EC 2.3.1.117), encoded by WP_007064400.1.
- 2-Oxoglutarate + N-Succinyl-LL-2,6-diaminoheptanedioate <=> L-Glutamate + N-Succinyl-2-L-amino-6-oxoheptanedioate in the cytosol. Succinyldiaminopimelate transaminase (EC 2.6.1.17), encoded by WP_007061013.1.
- ATP + L-Homoserine => ADP + H+ + O-Phospho-L-homoserine in the cytosol. Homoserine kinase (EC 2.7.1.39), encoded by WP_007059116.1.
- H2O + O-Phospho-L-homoserine => Phosphate + L-Threonine in the cytosol. Threonine synthase (EC 4.2.3.1), encoded by WP_007059115.1.
- H2O + N-Succinyl-LL-2,6-diaminoheptanedioate => LL-2,6-Diaminoheptanedioate + Succinate in the cytosol. Succinyl-diaminopimelate desuccinylase (EC 3.5.1.18), encoded by WP_007059708.1 or WP_007060782.1 or WP_007061003.1 or WP_048030401.1.
- LL-2,6-Diaminoheptanedioate <=> Meso-2,6-Diaminoheptanedioate in the cytosol. Diaminopimelate epimerase (EC 5.1.1.7), encoded by WP_007059345.1 or WP_007064775.1 or WP_081449305.1.
- Meso-2,6-Diaminoheptanedioate + H+ => CO2 + L-Lysine in the cytosol. Diaminopimelate decarboxylase (EC 4.1.1.20), encoded by WP_007059316.1 or WP_007065149.1.
- H+ + L-Lysine => 1,5-Diaminopentane + CO2 in the cytosol. Lysine decarboxylase (EC 4.1.1.18), encoded by WP_007061883.1 or WP_007063044.1.

Subsystem: Threonine and Lysine Metabolism